Tricarboxylic acid cycle in Maricaulis salignorans

Class: Carbohydrate metabolism. Proteins placed by automatic annotation (unreviewed entries).

Sub-pathway: isocitrate from oxaloacetate
Step 1 of 2: citrate synthase (unknown stereospecificity) (EC 2.3.3.16); citrate (Si)-synthase (EC 2.3.3.1). Genes: SAMN04488568_11854 (A0A1G9VAH7)
  oxaloacetate + acetyl-CoA + H2O = citrate + CoA + H(+) [RHEA:16845]
Step 2 of 2: aconitate hydratase (EC 4.2.1.3); 2-methylisocitrate dehydratase (EC 4.2.1.99). Genes: SAMN04488568_10137 (A0A1G9LF76)
  citrate = D-threo-isocitrate [RHEA:10336]
  (2S,3R)-3-hydroxybutane-1,2,3-tricarboxylate = 2-methyl-cis-aconitate + H2O [RHEA:17941]

Sub-pathway: succinate from succinyl-CoA (ligase route)
Step 1 of 1: succinate--CoA ligase (ADP-forming) (EC 6.2.1.5); succinate--CoA ligase (GDP-forming) (EC 6.2.1.4). Genes: sucD (SAMN04488568_10185, A0A1G9LK29)
  succinate + ATP + CoA = succinyl-CoA + ADP + phosphate [RHEA:17661]
  GTP + succinate + CoA = succinyl-CoA + GDP + phosphate [RHEA:22120]
Step 1 of 1: succinate--CoA ligase (ADP-forming) (EC 6.2.1.5); succinate--CoA ligase (GDP-forming) (EC 6.2.1.4); malate--CoA ligase (EC 6.2.1.9). Genes: sucC (SAMN04488568_10184, A0A1G9LKZ1)
  succinate + ATP + CoA = succinyl-CoA + ADP + phosphate [RHEA:17661]
  GTP + succinate + CoA = succinyl-CoA + GDP + phosphate [RHEA:22120]
  (S)-malate + ATP + CoA = (S)-malyl-CoA + ADP + phosphate [RHEA:26193]

Sub-pathway: fumarate from succinate (eukaryal route)
Step 1 of 1: succinate dehydrogenase (EC 1.3.5.1). Genes: SAMN04488568_10155 (A0A1G9LH46), SAMN04488568_10154 (A0A1G9LHD8)
  a quinone + succinate = fumarate + a quinol [RHEA:40523]

Sub-pathway: (S)-malate from fumarate
Step 1 of 1: fumarate hydratase (EC 4.2.1.2). Genes: fumC (SAMN04488568_10943, A0A1G9SCD5)
  (S)-malate = fumarate + H2O [RHEA:12460]

Not placed at a step:
Other members. Genes: SAMN04488568_10153 (A0A1G9LGY0)
